Organism: Lotus japonicus
Source: MapMan bin assignment (MapMan store resource 543)

Arsenate reductase (1):
lotjagi1g1v0687000_lc

Arsenate reductase (3):
lotjagi6g1v0317100, lotjagi2g1v0380400, lotjagi4g1v0241200

Glutathione-mediated detoxification (6):
lotjagi1g1v0695000, lotjagi1g1v0706800, lotjagi1g1v0706900, lotjagi5g1v0072400, lotjagi5g1v0361700, lotjagi6g1v0173500

Vacuolar sequestration (2):
lotjagi3g1v0103200, lotjagi6g1v0311500

MapMan bin: External stimuli response > toxic compounds > arsenic
Identifier: 26.7.2
Parent bin: External stimuli response > toxic compounds
Child terms with annotated genes: External stimuli response > toxic compounds > arsenic > arsenate reductase (ACR2) (1); External stimuli response > toxic compounds > arsenic > arsenate reductase (HAC1) (3); External stimuli response > toxic compounds > arsenic > glutathione-mediated detoxification (6); External stimuli response > toxic compounds > arsenic > vacuolar sequestration (2)
